L-lysine biosynthesis via AAA pathway in Arthrobotrys flagrans

Class: Amino-acid biosynthesis. Proteins placed by automatic annotation (unreviewed entries).

Sub-pathway: L-alpha-aminoadipate from 2-oxoglutarate
Step 1 of 5: homocitrate synthase (EC 2.3.3.14). Genes: DFL_006721 (A0A436ZTL0)
  acetyl-CoA + 2-oxoglutarate + H2O = (2R)-homocitrate + CoA + H(+) [RHEA:12929]
Step 3 of 5: homoaconitate hydratase (EC 4.2.1.36). Genes: DFL_007681 (A0A436ZX16)
  (2R,3S)-homoisocitrate = cis-homoaconitate + H2O [RHEA:15485]

Sub-pathway: L-lysine from L-alpha-aminoadipate (fungal route)
Step 1 of 3: L-aminoadipate-semialdehyde dehydrogenase (EC 1.2.1.31); L-2-aminoadipate reductase (EC 1.2.1.95). Genes: DFL_006713 (A0A436ZU59)
  (S)-2-amino-6-oxohexanoate + NADP(+) + H2O = L-2-aminoadipate + NADPH + 2 H(+) [RHEA:12304]
  (S)-2-amino-6-oxohexanoate + NAD(+) + H2O = L-2-aminoadipate + NADH + 2 H(+) [RHEA:12308]
  (S)-2-amino-6-oxohexanoate + AMP + diphosphate + NADP(+) = L-2-aminoadipate + NADPH + ATP + H(+) [RHEA:46936]
Step 3 of 3: saccharopine dehydrogenase (NAD(+), L-lysine-forming) (EC 1.5.1.7). Genes: DFL_005189 (A0A437A742)
  L-saccharopine + NAD(+) + H2O = L-lysine + 2-oxoglutarate + NADH + H(+) [RHEA:12440]
